Organism: Zea mays Ki11
Source: MaizeGDB_E2P2_Ki11 E2P2 pathway table (computationally predicted pathway/genome database)

Reaction steps:
1. a very-long-chain 2,3,4-saturated fatty acyl CoA + malonyl-CoA => a very-long-chain 3-oxoacyl-CoA + CO2 + coenzyme A (EC 2.3.1.199)
   enzyme: very-long-chain 3-oxoacyl-CoA synthase, encoded by Zm00030ab005250, Zm00030ab006480, Zm00030ab009380, Zm00030ab010780, Zm00030ab018460, Zm00030ab026630, Zm00030ab046030, Zm00030ab048110, Zm00030ab054380, Zm00030ab056990, Zm00030ab070620, Zm00030ab134400, Zm00030ab163000, Zm00030ab163010, Zm00030ab167810, Zm00030ab179360, Zm00030ab183540, Zm00030ab191050, Zm00030ab213800, Zm00030ab224320, Zm00030ab242580, Zm00030ab255360, Zm00030ab260450, Zm00030ab281270, Zm00030ab297260, Zm00030ab297620, Zm00030ab311780, Zm00030ab315530, Zm00030ab320890, Zm00030ab344250, Zm00030ab345910, Zm00030ab346200, Zm00030ab355460, Zm00030ab382980, Zm00030ab388500, Zm00030ab394590, Zm00030ab401410, Zm00030ab402610, Zm00030ab415440, Zm00030ab417790
2. a very-long-chain 3-oxoacyl-CoA + NADPH + H+ => a very-long-chain (3R)-3-hydroxyacyl-CoA + NADP+ (EC 1.1.1.330)
   enzyme: very-long-chain 3-oxoacyl-CoA reductase, encoded by Zm00030ab001390, Zm00030ab017140, Zm00030ab022700, Zm00030ab123960, Zm00030ab184470, Zm00030ab202510, Zm00030ab247950, Zm00030ab308680, Zm00030ab319850, Zm00030ab381390, Zm00030ab384050, Zm00030ab394150, Zm00030ab424780
3. a very-long-chain (3R)-3-hydroxyacyl-CoA => a very-long-chain (2E)-2-enoyl-CoA + H2O (EC 4.2.1.134)
   enzyme: very-long-chain (3R)-3-hydroxyacyl-CoA dehydratase, encoded by Zm00030ab124020, Zm00030ab338190, Zm00030ab353950, Zm00030ab383000
4. a very-long-chain (2E)-2-enoyl-CoA + NADPH + H+ => a very-long-chain 2,3,4-saturated fatty acyl CoA + NADP+ (EC 1.3.1.93)
   enzyme: very-long-chain enoyl-CoA reductase, encoded by Zm00030ab117350, Zm00030ab338180

Genes (59): Zm00030ab005250, Zm00030ab006480, Zm00030ab009380, Zm00030ab010780, Zm00030ab018460, Zm00030ab026630, Zm00030ab046030, Zm00030ab048110, Zm00030ab054380, Zm00030ab056990, Zm00030ab070620, Zm00030ab134400, Zm00030ab163000, Zm00030ab163010, Zm00030ab167810, Zm00030ab179360, Zm00030ab183540, Zm00030ab191050, Zm00030ab213800, Zm00030ab224320, Zm00030ab242580, Zm00030ab255360, Zm00030ab260450, Zm00030ab281270, Zm00030ab297260, Zm00030ab297620, Zm00030ab311780, Zm00030ab315530, Zm00030ab320890, Zm00030ab344250, Zm00030ab345910, Zm00030ab346200, Zm00030ab355460, Zm00030ab382980, Zm00030ab388500, Zm00030ab394590, Zm00030ab401410, Zm00030ab402610, Zm00030ab415440, Zm00030ab417790, Zm00030ab001390, Zm00030ab017140, Zm00030ab022700, Zm00030ab123960, Zm00030ab184470, Zm00030ab202510, Zm00030ab247950, Zm00030ab308680, Zm00030ab319850, Zm00030ab381390, Zm00030ab384050, Zm00030ab394150, Zm00030ab424780, Zm00030ab124020, Zm00030ab338190, Zm00030ab353950, Zm00030ab383000, Zm00030ab117350, Zm00030ab338180

Pathway name: very long chain fatty acid biosynthesis I

Identifier: PWY-5080
Synonyms: VLCFAs biosynthesis I; VLCFAs biosynthesis
Pathway class: Fatty Acid Biosynthesis
Evidence in the reference record: computational

Summary (from the reference record of this pathway):
A significant amount of the fatty acids synthesized in animals by the cytosolic enzyme complex fatty acid synthase (FAS) or taken up by the diet are further elongated into very long chain fatty acids (VLCFAs), which are at least 22 carbons in length. VLCFAs are also important in plants, where they are the main constituents of hydrophobic polymers (such as cuticular waxes, seed oils and membrane sphigolipids) that prevent dessication at the leaf surface and provide stability to pollen grains [PMID 15277688]. VLCFAs are synthesized in the endoplasmic reticulum by sequential addition of C2 moieties from malonyl-CoA to preformed C18 acyl groups derived from the de novo fatty acid biosynthesis pathway. Each elongation cycle is composed of 4 reactions, similar to that of de novo fatty acid biosynthesis, condensation of a long-chain acyl-CoA and malonyl-CoA to form a 3-oxoacyl-CoA, reduction to a 3-hydroxyacyl-CoA, dehydration to a trans-2,3-dehydroacyl-CoA, and a final reduction to yield a chain-elongated fatty acyl-CoA [PMID 16564093]. Unlike in de novo fatty acid biosynthesis, malonyl-CoA rather than a malonyl-[acp] is used in the condensing reaction. The elongation cycle is catalyzed by a membrane-bound enzyme complex, the elongase [PMID 10907783], which is composed of four enzymes, 3-ketoacyl-CoA synthase or condensing enzyme [PMID 11341960], 3-ketoacyl-CoA reductase, 3-hydroxyacyl-CoA dehydratase and enoyl-CoA reductase [PMID 15829606]. Substrate and tissue specificity of VLCFAs elongation is determined by the condensing enzyme, which catalyzes the rate-limiting reaction. Both saturated and unsaturated fatty acids are elongated via this pathway. Both NADPH and NADH were shown used as the effective reducing power in the two reduction steps, however in many reported cases NADPH is the 'preferred' reductant (reviewed in [PMID 8190743] and [PMID 16564093]).
